Starch biosynthesis in Monoraphidium neglectum

Class: Glycan biosynthesis. Proteins placed by automatic annotation (unreviewed entries).

Member: starch synthase (EC 2.4.1.21). Genes: MNEG_13620 (A0A0D2J2X5), MNEG_9999 (A0A0D2JEF8), MNEG_1287 (A0A0D2K936), MNEG_14073 (A0A0D2KDI5), MNEG_9167 (A0A0D2MDG7), MNEG_5020 (A0A0D2MIU0), MNEG_2146 (A0A0D2NMF9), MNEG_1354 (A0A0D2NQK4)
  [(1->4)-alpha-D-glucosyl](n) + ADP-alpha-D-glucose = [(1->4)-alpha-D-glucosyl](n+1) + ADP + H(+) [RHEA:18189]
Other members. Genes: MNEG_15755 (A0A0D2K7V0), MNEG_7624 (A0A0D2KYQ5), MNEG_5630 (A0A0D2L5N4), MNEG_16264 (A0A0D2M8D7)
